pyrimidine deoxyribonucleotides de novo biosynthesis I

Organism: Zea mays CML52
Source: MaizeGDB_E2P2_CML52 E2P2 pathway table (computationally predicted pathway/genome database)

Reactions in order:
1. UDP + a reduced thioredoxin => dUDP + an oxidized thioredoxin + H2O (EC 1.17.4.1; UDPREDUCT-RXN)
   enzyme: ribonucleoside-diphosphate reductase, encoded by Zm00019ab076040, Zm00019ab261380, Zm00019ab269770, Zm00019ab362880, Zm00019ab367220
2. ATP + dUDP => ADP + dUTP (EC 2.7.4.6; DUDPKIN-RXN)
   no enzyme is linked to this step in the database
3. dUTP + H2O => H+ + dUMP + diphosphate (EC 3.6.1.23, 3.6.1.9; DUTP-PYROP-RXN)
   enzyme: dUTP diphosphatase, encoded by Zm00019ab051000, Zm00019ab226530
4. a 5,10-methylenetetrahydrofolate + dUMP => dTMP + a 7,8-dihydrofolate (EC 2.1.1.45; THYMIDYLATESYN-RXN)
   enzyme: thymidylate synthase, encoded by Zm00019ab026960, Zm00019ab109370, Zm00019ab160190, Zm00019ab169800
5. ATP + dTMP => ADP + dTDP (EC 2.7.4.12, 2.7.4.13, 2.7.4.9; DTMPKI-RXN)
   no enzyme is linked to this step in the database
6. ATP + dTDP => ADP + dTTP (EC 2.7.4.6; DTDPKIN-RXN)
   enzyme: nucleoside-diphosphate kinase, encoded by Zm00019ab023510, Zm00019ab079470, Zm00019ab172480, Zm00019ab238960, Zm00019ab285600, Zm00019ab332820, Zm00019ab396500, Zm00019ab396670
7. H2O + CTP => H+ + phosphate + CDP (EC 3.6.1.15; RXN-12195)
   enzyme: nucleoside-triphosphate phosphatase, encoded by Zm00019ab002880, Zm00019ab018280, Zm00019ab040490, Zm00019ab378570
8. CDP + a reduced thioredoxin => dCDP + an oxidized thioredoxin + H2O (EC 1.17.4.1; CDPREDUCT-RXN)
   no enzyme is linked to this step in the database
9. ATP + dCDP => ADP + dCTP (EC 2.7.4.6; DCDPKIN-RXN)
   enzyme: nucleoside-diphosphate kinase, encoded by Zm00019ab023510, Zm00019ab079470, Zm00019ab172480, Zm00019ab238960, Zm00019ab285600, Zm00019ab332820, Zm00019ab396500, Zm00019ab396670

Genes (23): Zm00019ab076040, Zm00019ab261380, Zm00019ab269770, Zm00019ab362880, Zm00019ab367220, Zm00019ab051000, Zm00019ab226530, Zm00019ab026960, Zm00019ab109370, Zm00019ab160190, Zm00019ab169800, Zm00019ab023510, Zm00019ab079470, Zm00019ab172480, Zm00019ab238960, Zm00019ab285600, Zm00019ab332820, Zm00019ab396500, Zm00019ab396670, Zm00019ab002880, Zm00019ab018280, Zm00019ab040490, Zm00019ab378570

Identifier: PWY-7184
Pathway class: Metabolic Clusters; Pyrimidine Deoxyribonucleotide De Novo Biosynthesis
Part of: superpathway of pyrimidine deoxyribonucleotides de novo biosynthesis (E. coli)
Evidence in the reference record: experimental

Summary (from the reference record of this pathway):
General Background Pyrimidine and purine nucleoside triphosphates are the activated precursors of DNA and RNA. The pyrimidine deoxyribonucleoside triphosphates dCTP and dTTP are incorporated into DNA while the ribonucleoside triphosphates CTP and UTP are incorporated into RNA. In addition, their diphosphates form activated derivatives of other molecules, such as UDP-α-D-glucose, CMP-3-deoxy-β-D-manno-octulosonate and dTDP-α-D-fucopyranose, for use in biosynthesis of polysaccharides, glycoproteins and phospholipids [PMID 9576794, 12369616, 16024685, 16669783]. In addition to de novo biosynthesis, salvage pathways reutilize exogenous free bases and nucleosides and some of the resulting pyrimidine nucleotides can enter the de novo biosynthesis pathways (see pyrimidine ribonucleosides salvage I, pyrimidine nucleobases salvage I and pyrimidine deoxyribonucleosides salvage). The de novo biosynthetic pathways consume relatively large amounts of high energy phosphate and reducing power, and thus organisms prefer to use salvage pathways when possible. However, the de novo biosynthetic pathways are necessary when exogenous precursors are limiting. In order to conserve resources, the de novo pathways are regulated both by allosteric enzymes and at the gene expression level. These essential, evolutionarily conserved biosynthetic and salvage pathways are found in both prokaryotes and eukaryotes. About This Pathway The pathway shown here illustrates the most common route in which pyrimidine ribonucleotides (CDP and UDP) are converted to their corresponding deoxyribonucleotides, and the DNA-specific thymine deoxyribonucleoside triphosphate dTTP is formed. It is found in archaea, bacteria, fungi, plants and animals. Deoxyribonucleotides are synthesized by reduction of ribonucleotides at the C2' position, which in this pathway is catalyzed by the rate-limiting enzyme EC 1.17.4.1, ribonucleoside-diphosphate reductase. Since this enzyme, which plays a central role in DNA replication and repair, can only perform the reduction of nucleoside-diphosphates, the conversion of the product of de novo biosynthesis, UMP, to a deoxyuridine form requires phosphorylation to UDP followed by reduction to dUDP. Likewise, reduction of the first cytidine-nucleotide that is formed de novo, CTP, to a deoxycytidine form requires dephosphorylation to CDP followed by reduction to dCDP. Formation of the DNA-specific end product dTTP requires reductive methylation of dUMP to dTMP by 5,10-methylenetetrahydropteroyl mono-L-glutamate catalyzed by thymidylate synthase, EC 2.1.1.45 (some organisms have an alternative enzyme, as described in pyrimidine deoxyribonucleotides de novo biosynthesis III). The enzyme only accepts the mono-phosphorylated form dUMP. Thus, the first deoxyuridine nucleotide that is formed, dUDP, needs to be converted to the monophosphate form before it can be reduced/methylated. This is achieved in two steps - phosphorylation to dUTP, followed by the removal of a diphosphate group, resulting in dUMP. Once dTMP is formed, two phosphorylations follow to form dTTP. The first step is catalyzed by the highly specific thymidylate kinase, while the second step is catalyzed by the broad substrate range enzyme nucleoside diphosphate kinase. In organisms that contain the enzyme dCTP deaminase (EC 3.5.4.13"), a second route forms dUMP from dCDP (see pyrimidine deoxyribonucleotides de novo biosynthesis II).
